Pathway: Glycerophospholipid metabolism - Gemella haemolysans
KEGG pathway gha00564
Organism: Gemella haemolysans (Prokaryotes > Bacteria > Bacilli > Gemella)
Genes are placed on KEGG's reference pathway by orthology. The organism may not use every step.
Only part of this genome's gene assignments is listed here.
Class: Metabolism > Lipid metabolism

Phosphatidylethanolamine (PE) biosynthesis, PA => PS => PE (module M00093, complete in this genome):
1. Phosphatidate => CDP-diacylglycerol. CTP + Phosphatidate <=> Diphosphate + CDP-diacylglycerol (R01799, EC 2.7.7.41). Catalysed by phosphatidate cytidylyltransferase: cdsA (NCTC10459_01200).
2. CDP-diacylglycerol => Phosphatidylserine. CDP-diacylglycerol + L-Serine <=> CMP + Phosphatidylserine (R01800, EC 2.7.8.8). Catalysed by CDP-diacylglycerol---serine O-phosphatidyltransferase: pgsA_1 (NCTC10459_00426).
3. Phosphatidylserine => Phosphatidylethanolamine. Phosphatidylserine <=> Phosphatidylethanolamine + CO2 (R02055, EC 4.1.1.65). Catalysed by phosphatidylserine decarboxylase: psd (NCTC10459_00465).

Further reactions:
- 1,2-Diacyl-sn-glycerol => Phosphatidate. ATP + 1,2-Diacyl-sn-glycerol <=> ADP + Phosphatidate (R02240, EC 2.7.1.107). Catalysed by diacylglycerol kinase (ATP): ytlR (NCTC10459_00052).
- sn-Glycero-3-phosphocholine => sn-Glycerol 3-phosphate + Choline. sn-Glycero-3-phosphocholine + H2O <=> Choline + sn-Glycerol 3-phosphate (R01030, EC 3.1.4.46). Catalysed by glycerophosphoryl diester phosphodiesterase: ugpQ (NCTC10459_00391).
- sn-Glycerol 3-phosphate <=> Glycerone phosphate. sn-Glycerol 3-phosphate + NAD+ <=> Glycerone phosphate + NADH + H+ (R00842, EC 1.1.1.94). Catalysed by glycerol-3-phosphate dehydrogenase (NAD(P)+): gpsA (NCTC10459_00621).
- 1-Acyl-sn-glycerol 3-phosphate => Phosphatidate. Phosphatidate + CoA <=> 1-Acyl-sn-glycerol 3-phosphate + Acyl-CoA (R02241, EC 2.3.1.51). Catalysed by 1-acyl-sn-glycerol-3-phosphate acyltransferase: plsC (NCTC10459_00816).
- sn-Glycerol 3-phosphate <=> Glycerone phosphate. sn-Glycerol 3-phosphate + NADP+ <=> Glycerone phosphate + NADPH + H+ (R00844, EC 1.1.1.94). Catalysed by glycerol-3-phosphate dehydrogenase (NAD(P)+): gpsA.
- sn-Glycerol 3-phosphate => 1-Acyl-sn-glycerol 3-phosphate. Acyl phosphate + sn-Glycerol 3-phosphate <=> 1-Acyl-sn-glycerol 3-phosphate + Orthophosphate (R12241, EC 2.3.1.275). Catalysed by acyl phosphate:glycerol-3-phosphate acyltransferase: plsY_1 (NCTC10459_00966), plsY_2 (NCTC10459_01433).
- sn-Glycero-3-phosphoethanolamine => Ethanolamine + sn-Glycerol 3-phosphate. sn-Glycero-3-phosphoethanolamine + H2O <=> Ethanolamine + sn-Glycerol 3-phosphate (R01470, EC 3.1.4.46). Catalysed by glycerophosphoryl diester phosphodiesterase: ugpQ.
- CDP-diacylglycerol => Phosphatidylglycerophosphate. CDP-diacylglycerol + sn-Glycerol 3-phosphate <=> CMP + Phosphatidylglycerophosphate (R01801, EC 2.7.8.5). Catalysed by CDP-diacylglycerol---glycerol-3-phosphate 3-phosphatidyltransferase: pgsA_2 (NCTC10459_00875).
- Phosphatidylglycerophosphate => Phosphatidylglycerol. Phosphatidylglycerophosphate + H2O <=> Phosphatidylglycerol + Orthophosphate (R02029, EC 3.1.3.27). Catalysed by phosphatidylglycerophosphatase: NCTC10459_00466.
- Phosphatidylglycerol => Cardiolipin. 2 Phosphatidylglycerol <=> Cardiolipin + Glycerol (R07390, EC 2.7.8.-). Catalysed by cardiolipin synthase A/B: cls (NCTC10459_00561).

Modules complete in this genome:
- Phosphatidylethanolamine (PE) biosynthesis, PA => PS => PE (M00093)
